Organism: Oryza alta
Source: MapMan bin assignment (PLAZA 5.0)

Genes assigned to this bin (2):
- GWHGAZTO036198
- GWHGAZTO085126

MapMan bin: Amino acid metabolism > degradation > arginine > urease accessory protein activities > urease accessory protein (ureG)
Identifier: 4.2.1.3.3
Parent bin: Amino acid metabolism > degradation > arginine > urease accessory protein activities
